UDP-N-acetyl-alpha-D-glucosamine biosynthesis in Brachypteracias leptosomus

Class: Nucleotide-sugar biosynthesis. Proteins placed by automatic annotation (unreviewed entries).

Sub-pathway: N-acetyl-alpha-D-glucosamine 1-phosphate from alpha-D-glucosamine 6-phosphate (route I)
Step 1 of 2: glucosamine-phosphate N-acetyltransferase (EC 2.3.1.4). Genes: Gnpnat1 (BRALEP_R02391, A0A7L2VT99)
  D-glucosamine 6-phosphate + acetyl-CoA = N-acetyl-D-glucosamine 6-phosphate + CoA + H(+) [RHEA:10292]
Step 2 of 2: phosphoacetylglucosamine mutase (EC 5.4.2.3). Genes: Pgm3 (BRALEP_R00889, A0A7L2V8E4)
  N-acetyl-alpha-D-glucosamine 1-phosphate = N-acetyl-D-glucosamine 6-phosphate [RHEA:23804]

Sub-pathway: alpha-D-glucosamine 6-phosphate from D-fructose 6-phosphate
Step 1 of 1: glutamine--fructose-6-phosphate transaminase (isomerizing) (EC 2.6.1.16). Genes: Gfpt2 (BRALEP_R07536, A0A7L2VL13)
  D-fructose 6-phosphate + L-glutamine = D-glucosamine 6-phosphate + L-glutamate [RHEA:13237]
